Transferases: transferring molybdenum- or tungsten-containing groups (EC 2.10) in the metabolic network rhea_SYNE7 of Synechococcus elongatus (strain ATCC 33912 / PCC 7942 / FACHB-805) (Anacystis nidulans R2)

- molybdopterin molybdotransferase: Mo-molybdopterin + AMP + H(+) <=> adenylyl-molybdopterin + molybdate [generic compartment 1]. Genes: Synpcc7942_1286. EC 2.10.1.1
